LPS core biosynthesis in Kluyvera cryocrescens

Class: Bacterial outer membrane biogenesis. Proteins placed by automatic annotation (unreviewed entries).

Member: D-glycero-beta-D-manno-heptose-7-phosphate kinase (EC 2.7.1.167); D-glycero-beta-D-manno-heptose 1-phosphate adenylyltransferase (EC 2.7.7.70). Genes: hldE (NCTC12993_01475, A0A2X3EGJ7)
  D-glycero-beta-D-manno-heptose 7-phosphate + ATP = D-glycero-beta-D-manno-heptose 1,7-bisphosphate + ADP + H(+) [RHEA:27473]
  D-glycero-beta-D-manno-heptose 1-phosphate + ATP + H(+) = ADP-D-glycero-beta-D-manno-heptose + diphosphate [RHEA:27465]
Member: D-sedoheptulose-7-phosphate isomerase (EC 5.3.1.28). Genes: gmhA (NCTC12993_00842, A0A2X3E945)
  2 D-sedoheptulose 7-phosphate = D-glycero-alpha-D-manno-heptose 7-phosphate + D-glycero-beta-D-manno-heptose 7-phosphate [RHEA:27489]
Member: lipid IVA 3-deoxy-D-manno-octulosonic acid transferase (EC 2.4.99.12); (Kdo)-lipid IVA 3-deoxy-D-manno-octulosonic acid transferase (EC 2.4.99.13). Genes: waaA (NCTC12993_01929, A0A2X3EEP1)
  lipid IVA (E. coli) + CMP-3-deoxy-beta-D-manno-octulosonate = alpha-Kdo-(2->6)-lipid IVA (E. coli) + CMP + H(+) [RHEA:28066]
  alpha-Kdo-(2->6)-lipid IVA (E. coli) + CMP-3-deoxy-beta-D-manno-octulosonate = alpha-Kdo-(2->4)-alpha-Kdo-(2->6)-lipid IVA (E. coli) + CMP + H(+) [RHEA:28062]
Other members. Genes: rfaP (NCTC12993_01932, A0A485AMY1)
